GMP biosynthesis in Komagataella phaffii GS115

Class: Purine metabolism. Proteins placed by automatic annotation (unreviewed entries).

Sub-pathway: GMP from XMP (L-Gln route)
Step 1 of 1: GMP synthase (glutamine-hydrolyzing) (EC 6.3.5.2). Genes: PAS_chr1-3_0191 (C4QVI1)
  XMP + L-glutamine + ATP + H2O = GMP + L-glutamate + AMP + diphosphate + 2 H(+) [RHEA:11680]
